KBase model GCF_000219175.1: Purine metabolism
Organism: Candidatus Moranella endobia PCIT
17 reactions and 3 genes.
The model file names no subsystems; reactions are grouped by the subsystem or pathway that their identifiers have in BiGG, VMH, KEGG or MetaCyc, so a group may be only a fragment of its pathway.

1. ATP:AMP phosphotransferase, EC 2.7.4.3
   ATP + AMP + H+ <-> 2 ADP  (cytosol)
   Genes: MEPCIT_RS00310

2. rxn04457
   5-Hydroxy-2-oxo-4-ureido-2,5-dihydro-1H-imidazole-5-carboxylate -> CO2 + (R)-Allantoin  (cytosol)

3. 2'-Deoxyadenosine 5'-diphosphate:oxidized-thioredoxin 2'-oxidoreductase, EC 1.17.4.1
   ADP + trdrd -> H2O + dADP + trdox  (cytosol)
   Genes: MEPCIT_RS02285 or MEPCIT_RS02290

4. ATP:dAMP phosphotransferase, EC 2.7.4.11, 2.7.4.3
   ATP + H+ + dAMP <-> ADP + dADP  (cytosol)
   Genes: MEPCIT_RS00310

5. 2'-Deoxyguanosine 5'-diphosphate:oxidized-thioredoxin 2'-oxidoreductase, EC 1.17.4.1
   GDP + trdrd -> H2O + dGDP + trdox  (cytosol)
   Genes: MEPCIT_RS02285 or MEPCIT_RS02290

6. 2'-Deoxyguanosine 5'-triphosphate:oxydized-thioredoxin 2'-oxidoreductase, EC 1.17.4.2
   GTP + trdrd -> H2O + dGTP + trdox  (cytosol)

7. (S)-ureidoglycolate amidohydrolase (decarboxylating), EC 3.5.1.116, 3.5.3.19
   CO2 + 2 NH3 + Glyoxalate -> H2O + 2 H+ + Ureidoglycolate  (cytosol)

8. 5'-Phosphoribosylformylglycinamide:L-glutamine amido-ligase (ADP-forming), EC 6.3.5.3
   H2O + ATP + L-Glutamine + N-Formyl-GAR -> ADP + Phosphate + L-Glutamate + H+ + 5'-Phosphoribosylformylglycinamidine  (cytosol)

9. 2-(Formamido)-N1-(5-phosphoribosyl)acetamidine cyclo-ligase (ADP-forming), EC 6.3.3.1
   ATP + 5'-Phosphoribosylformylglycinamidine -> ADP + Phosphate + H+ + AIR  (cytosol)

10. Ribose-5-phosphate:ammonia ligase (ADP-forming), EC 6.3.4.7
   ATP + NH3 + ribose-5-phosphate -> ADP + Phosphate + H+ + 5-Phosphoribosylamine  (cytosol)

11. 5-Phospho-D-ribosylamine:glycine ligase (ADP-forming), EC 6.3.4.13
   ATP + Glycine + 5-Phosphoribosylamine -> ADP + Phosphate + H+ + GAR  (cytosol)

12. ADP-ribose ribophosphohydrolase, EC 3.6.1.-, 3.6.1.13, 3.6.1.21
   AMP + 2 H+ + ribose-5-phosphate -> H2O + ADPribose  (cytosol)

13. xanthine:NAD+ oxidoreductase, EC 1.1.1.204, 1.17.1.4
   NADH + H+ + Urate -> H2O + NAD + XAN  (cytosol)

14. Xanthosine ribohydrolase, EC 3.2.2.1, 3.2.2.8
   D-Ribose + XAN -> H2O + Xanthosine  (cytosol)

15. hypoxanthine:NAD+ oxidoreductase, EC 1.17.1.4
   NADH + H+ + XAN -> H2O + NAD + HYXN  (cytosol)

16. 5'-Inosinate phosphoribohydrolase, EC 3.2.2.12
   ribose-5-phosphate + HYXN -> H2O + IMP  (cytosol)

17. AMP aminohydrolase, EC 3.5.4.17, 3.5.4.6
   NH3 + IMP -> H2O + AMP + H+  (cytosol)

Genes: MEPCIT_RS00310, MEPCIT_RS02285, MEPCIT_RS02290